A KEGG organism pathway
Organism: Alicycliphilus denitrificans BC (Prokaryotes > Bacteria > Betaproteobacteria > Alicycliphilus)
Projected from a reference pathway through KEGG orthologs, so not all of it need apply to this organism.

## Genes
* Alide_3858: flagellar hook-basal body complex subunit FliE [K02408]
* Alide_3857: flagellar M-ring protein FliF [K02409]
* Alide_3856: flagellar motor switch protein FliG [K02410]
* Alide_3855: Flagellar assembly protein FliH/Type III secretion system HrpE [K02411]
* Alide_3854: flagellar protein export ATPase FliI [K02412; EC 7.4.2.8]
* Alide_3853: flagellar export protein FliJ [K02413]
* Alide_3852: Flagellar hook-length control protein-like, C-terminal domain protein [K02414]
* Alide_3851: flagellar basal body-associated protein FliL [K02415]
* Alide_3850: flagellar motor switch protein FliM [K02416]
* Alide_3849: flagellar motor switch protein FliN [K02417]
* Alide_3848: flagellar biosynthesis protein, FliO [K02418]
* Alide_3847: flagellar biosynthetic protein FliP [K02419]
* Alide_3846: flagellar biosynthetic protein FliQ [K02420]
* Alide_3845: flagellar biosynthetic protein FliR [K02421]
* Alide_3871: flagellar biosynthesis protein FlhA [K02400]
* Alide_3870: type III secretion exporter [K02401]
* Alide_3877: flagella basal body P-ring formation protein FlgA [K02386]
* Alide_3878: flagellar basal-body rod protein FlgB [K02387]
* Alide_3879: flagellar basal-body rod protein FlgC [K02388]
* Alide_3880: flagellar hook capping protein [K02389]
* Alide_3881: flagellar hook-basal body protein [K02390]
* Alide_3882: flagellar basal-body rod protein FlgF [K02391]
* Alide_3883: flagellar basal-body rod protein FlgG [K02392]
* Alide_3884: flagellar L-ring protein [K02393]
* Alide_3885: flagellar P-ring protein [K02394]
* Alide_3886: flagellar rod assembly protein/muramidase FlgJ [K02395]
* Alide_3887: flagellar hook-associated protein FlgK [K02396]
* Alide_3888: flagellar hook-associated protein 3 [K02397]
* Alide_3862: flagellin domain protein [K02406]
* Alide_3863: flagellin domain protein [K02406]
* Alide_3861: flagellar hook-associated 2 domain-containing protein [K02407]
* Alide_3860: flagellar protein FliS [K02422]
* Alide_3859: flagellar protein FliT [K02423]
* Alide_3866: MotA/TolQ/ExbB proton channel [K02556]
* Alide_3867: OmpA/MotB domain protein [K02557]
* Alide_3876: Anti-sigma-28 factor FlgM family protein [K02398]
* Alide_1331: RNA polymerase sigma factor RpoD [K03086]
* Alide_2808: flagellar transcriptional activator [K02403]
* Alide_2809: flagellar transcriptional activator FlhC [K02402]
* Alide_4081: RNA polymerase sigma-54 factor, RpoN [K03092]
* Alide_3874: RNA polymerase sigma factor, FliA/WhiG family [K02405]

This pathway is Flagellar assembly - Alicycliphilus denitrificans BC.
KEGG pathway adn02040
Class: Cellular Processes > Cell motility
